A KEGG organism pathway
Organism: Streptococcus pneumoniae INV200 (serotype 14) (Prokaryotes > Bacteria > Bacilli > Streptococcus)
Derived from the reference map by orthology, which does not show that the pathway is active here.

Reaction sequence 1 (genes listed for only part of it):
1. L-Aspartate => Iminoaspartate. Reaction R00481 or R07410 or R07407. No gene is listed for this step.
2. Iminoaspartate => Quinolinate. Reaction R04292. No gene is listed for this step.
3. Quinolinate => Nicotinate D-ribonucleotide. Nicotinate D-ribonucleotide + Diphosphate + CO2 <=> Quinolinate + 5-Phospho-alpha-D-ribose 1-diphosphate (R03348, EC 2.4.2.19). Catalysed by nicotinate-nucleotide pyrophosphorylase (carboxylating): nadC (SPNINV200_18290).
4. Nicotinate D-ribonucleotide <=> Deamino-NAD+. ATP + Nicotinate D-ribonucleotide <=> Diphosphate + Deamino-NAD+ (R03005, EC 2.7.7.18). Catalysed by nicotinate-nucleotide adenylyltransferase: SPNINV200_15700.
5. Deamino-NAD+ => NAD+. ATP + Deamino-NAD+ + Ammonia <=> AMP + Diphosphate + NAD+ (R00189, EC 6.3.1.5). Catalysed by NAD+ synthase: nadE (SPNINV200_12640).

Further reactions:
* Nicotinate D-ribonucleotide <=> Nicotinate. Nicotinate D-ribonucleotide + Diphosphate + ADP + Orthophosphate <=> Nicotinate + 5-Phospho-alpha-D-ribose 1-diphosphate + ATP + H2O + H+ (R01724, EC 6.3.4.21). Catalysed by nicotinate phosphoribosyltransferase: SPNINV200_12650.
* Nicotinate D-ribonucleoside <=> Nicotinate. Nicotinate D-ribonucleoside + Orthophosphate <=> Nicotinate + alpha-D-Ribose 1-phosphate + H+ (R02295, EC 2.4.2.1). Catalysed by purine-nucleoside phosphorylase: punA (SPNINV200_07310); purine-nucleoside phosphorylase: deoD (SPNINV200_07330).
* Nicotinamide D-ribonucleotide <=> NAD+. ATP + Nicotinamide D-ribonucleotide <=> Diphosphate + NAD+ (R00137, EC 2.7.7.18). Catalysed by nicotinate-nucleotide adenylyltransferase: SPNINV200_15700.
* NAD+ => NADP+. ATP + NAD+ <=> ADP + NADP+ (R00104, EC 2.7.1.23). Catalysed by NAD+ kinase: ppnK (SPNINV200_11070).
* Nicotinamide-beta-riboside <=> Nicotinamide. Nicotinamide-beta-riboside + Orthophosphate <=> Nicotinamide + alpha-D-Ribose 1-phosphate (R02294, EC 2.4.2.1). Catalysed by purine-nucleoside phosphorylase: punA; purine-nucleoside phosphorylase: deoD.

Compounds on the reference map, across all species:
NAD+; NADP+; Pyruvate; Succinate; L-Aspartate; Glycerone phosphate; Fumarate; Nicotinamide; Propanoate; Succinate semialdehyde; Nicotinate; 4-Aminobutanoate; Nicotinamide D-ribonucleotide; Nicotine; Deamino-NAD+; 2,3-Dimethylmaleate; 6-Hydroxynicotinate; (S)-6-Hydroxynicotine; 2,5-Dihydroxypyridine; Nicotinate D-ribonucleotide; 6-Hydroxypseudooxynicotine; Maleic acid; Maleamate; Methylitaconate; 1-Methylnicotinamide; 2-Methyleneglutarate; (R)-6-Hydroxynicotine; 2,6-Dihydroxypyridine; Nicotinamide-beta-riboside; 2,3,6-Trihydroxypyridine; (2R,3S)-2,3-Dimethylmalate; Quinolinate; 6-Oxo-1,4,5,6-tetrahydronicotinate; Nicotinurate; Iminoaspartate; Nicotinate D-ribonucleoside; N1-Methyl-2-pyridone-5-carboxamide; N1-Methyl-4-pyridone-5-carboxamide; 1-Methylpyrrolinium; 2,6-Dihydroxynicotinate; 2,6-Dihydroxypseudooxynicotine; 4-Methylaminobutyrate; 2,6-Dihydroxy-N-methylmyosmine; Blue pigment; 2-Formylglutarate; (R)-Nicotine; (S)-2-(Hydroxymethyl)glutarate; N-Formylmaleamic acid; 4-Oxo-1-(3-pyridyl)-1-butanone; 3-Succinoylpyridine; 6-Hydroxy-3-succinoylpyridine; Pseudooxynicotine; 3,3'-Bipyridine-2,2',5,5',6,6'-hexol; 5-(N-Methyl-4,5-dihydro-1H-pyrrol-2-yl)pyridin-2-ol; N-Methylmyosmine

The pathway described above: Nicotinate and nicotinamide metabolism - Streptococcus pneumoniae INV200 (serotype 14)
KEGG pathway snv00760
Class: Metabolism > Metabolism of cofactors and vitamins

Related pathways:
* Citrate cycle (TCA cycle); Alanine, aspartate and glutamate metabolism; Pyruvate metabolism; C5-Branched dibasic acid metabolism
